A KEGG organism pathway
Organism: Paenibacillus peoriae (Prokaryotes > Bacteria > Bacilli > Paenibacillus)
Genes are placed on KEGG's reference pathway by orthology. The organism may not use every step.

Reactions
- Cyclohexane-1-carboxylate => trans-4-Hydroxycyclohexanecarboxylate. Cyclohexane-1-carboxylate + 2 Reduced ferredoxin + Oxygen + 2 H+ <=> trans-4-Hydroxycyclohexanecarboxylate + 2 Oxidized ferredoxin + H2O (R13327, EC 1.14.15.40). Catalysed by ferredoxin, 2Fe-2S: ABE82_15110.
- Catechol => 2-Hydroxymuconate semialdehyde. Catechol + Oxygen <=> 2-Hydroxymuconate semialdehyde (R00816, EC 1.13.11.2). Catalysed by catechol 2,3-dioxygenase: ABE82_13455.
- 2-Hydroxymuconate <=> gamma-Oxalocrotonate (R03966, EC 5.3.2.6). Catalysed by 4-oxalocrotonate tautomerase: ABE82_18250.
- 2-Carboxy-2,5-dihydro-5-oxofuran-2-acetate <=> 2-Oxo-2,3-dihydrofuran-5-acetate. 2-Carboxy-2,5-dihydro-5-oxofuran-2-acetate <=> 2-Oxo-2,3-dihydrofuran-5-acetate + CO2 (R03470, EC 4.1.1.44). Catalysed by 4-carboxymuconolactone decarboxylase: ABE82_13295, ABE82_08630.
- (S)-3-Hydroxybutanoyl-CoA => Acetoacetyl-CoA. (S)-3-Hydroxybutanoyl-CoA + NADP+ <=> Acetoacetyl-CoA + NADPH + H+ (R01976, EC 1.1.1.157). Catalysed by 3-hydroxybutyryl-CoA dehydrogenase: ABE82_14820.
- Acetoacetyl-CoA => Acetyl-CoA. 2 Acetyl-CoA <=> CoA + Acetoacetyl-CoA (R00238, EC 2.3.1.9). Catalysed by acetyl-CoA C-acetyltransferase: ABE82_06175.
- 3-Sulfocatechol => 2-Hydroxymuconate. 3-Sulfocatechol + Oxygen + H2O <=> 2-Hydroxymuconate + Sulfite (R07795, EC 1.13.11.2). Catalysed by catechol 2,3-dioxygenase: ABE82_13455.

Name of this pathway: Benzoate degradation - Paenibacillus peoriae
KEGG pathway ppeo00362
Class: Metabolism > Xenobiotics biodegradation and metabolism
